Organism: Pseudonocardia petroleophila. Proteins placed by automatic annotation (unreviewed entries).

Sub-pathway: L-histidine from 5-phospho-alpha-D-ribose 1-diphosphate
Step 1 of 9: ATP phosphoribosyltransferase (EC 2.4.2.17). Genes: hisG (H6H00_23590, A0A7G7MEB4)
  1-(5-phospho-beta-D-ribosyl)-ATP + diphosphate = 5-phospho-alpha-D-ribose 1-diphosphate + ATP [RHEA:18473]
Step 2 of 9: phosphoribosyl-ATP diphosphatase (EC 3.6.1.31). Genes: hisE (H6H00_23585, A0A7G7MEB3)
  1-(5-phospho-beta-D-ribosyl)-ATP + H2O = 1-(5-phospho-beta-D-ribosyl)-5'-AMP + diphosphate + H(+) [RHEA:22828]
Step 3 of 9: phosphoribosyl-AMP cyclohydrolase (EC 3.5.4.19); phosphoribosyl-ATP diphosphatase (EC 3.6.1.31). Genes: hisI (H6H00_27225, A0A7G7MG41)
  1-(5-phospho-beta-D-ribosyl)-5'-AMP + H2O = 1-(5-phospho-beta-D-ribosyl)-5-[(5-phospho-beta-D-ribosylamino)methylideneamino]imidazole-4-carboxamide [RHEA:20049]
  1-(5-phospho-beta-D-ribosyl)-ATP + H2O = 1-(5-phospho-beta-D-ribosyl)-5'-AMP + diphosphate + H(+) [RHEA:22828]
Step 4 of 9: 1-(5-phosphoribosyl)-5-[(5-phosphoribosylamino)methylideneamino]imidazole-4-carboxamide isomerase (EC 5.3.1.16). Genes: priA (H6H00_27235, A0A7G7MG43)
  1-(5-phospho-beta-D-ribosyl)-5-[(5-phospho-beta-D-ribosylamino)methylideneamino]imidazole-4-carboxamide = 5-[(5-phospho-1-deoxy-D-ribulos-1-ylimino)methylamino]-1-(5-phospho-beta-D-ribosyl)imidazole-4-carboxamide [RHEA:15469]
Step 5 of 9: imidazole glycerol-phosphate synthase (EC 4.3.2.10). Genes: hisF (H6H00_27230, A0A7G7MG42)
  5-[(5-phospho-1-deoxy-D-ribulos-1-ylimino)methylamino]-1-(5-phospho-beta-D-ribosyl)imidazole-4-carboxamide + L-glutamine = D-erythro-1-(imidazol-4-yl)glycerol 3-phosphate + 5-amino-1-(5-phospho-beta-D-ribosyl)imidazole-4-carboxamide + L-glutamate + H(+) [RHEA:24793]
Step 5 of 9: imidazole glycerol-phosphate synthase (EC 4.3.2.10); glutaminase (EC 3.5.1.2). Genes: hisH (H6H00_27250, A0A7G7MG46)
  5-[(5-phospho-1-deoxy-D-ribulos-1-ylimino)methylamino]-1-(5-phospho-beta-D-ribosyl)imidazole-4-carboxamide + L-glutamine = D-erythro-1-(imidazol-4-yl)glycerol 3-phosphate + 5-amino-1-(5-phospho-beta-D-ribosyl)imidazole-4-carboxamide + L-glutamate + H(+) [RHEA:24793]
  L-glutamine + H2O = L-glutamate + NH4(+) [RHEA:15889]
Step 6 of 9: imidazoleglycerol-phosphate dehydratase (EC 4.2.1.19). Genes: hisB (H6H00_27255, A0A7G7MG47)
  D-erythro-1-(imidazol-4-yl)glycerol 3-phosphate = 3-(imidazol-4-yl)-2-oxopropyl phosphate + H2O [RHEA:11040]
Step 7 of 9: histidinol-phosphate transaminase (EC 2.6.1.9). Genes: hisC (H6H00_27260, A0A7G7MG48)
  L-histidinol phosphate + 2-oxoglutarate = 3-(imidazol-4-yl)-2-oxopropyl phosphate + L-glutamate [RHEA:23744]
Step 9 of 9: histidinol dehydrogenase (EC 1.1.1.23). Genes: hisD (H6H00_27265, A0A7G7MG49)
  L-histidinol + 2 NAD(+) + H2O = L-histidine + 2 NADH + 3 H(+) [RHEA:20641]

Not placed at a step:
Other members. Genes: hisD (H6H00_20735, A0A7G7MCX7)

Pathway: L-histidine biosynthesis (amino-acid biosynthesis) in Pseudonocardia petroleophila.
